A KEGG organism pathway
Organism: Nocardia mangyaensis (Prokaryotes > Bacteria > Actinomycetota > Nocardia)
The steps and any description are KEGG's general ones. This genome's genes are matched to them by orthology.

Reaction sequence 1
1. D-Glucose 1-phosphate => dTDP-glucose. dTTP + D-Glucose 1-phosphate <=> Diphosphate + dTDP-glucose (R02328, EC 2.7.7.24). Catalysed by glucose-1-phosphate thymidylyltransferase: BOX37_00920.
2. dTDP-glucose => dTDP-4-oxo-6-deoxy-D-glucose. dTDP-glucose <=> dTDP-4-oxo-6-deoxy-D-glucose + H2O (R06513, EC 4.2.1.46). Catalysed by dTDP-glucose 4,6-dehydratase: BOX37_00935.
3. dTDP-4-oxo-6-deoxy-D-glucose <=> dTDP-4-dehydro-beta-L-rhamnose (R06514, EC 5.1.3.13). Catalysed by dTDP-4-dehydrorhamnose 3,5-epimerase: BOX37_00915, BOX37_15310.
4. dTDP-4-dehydro-beta-L-rhamnose => dTDP-L-rhamnose. dTDP-L-rhamnose + NADP+ <=> dTDP-4-dehydro-beta-L-rhamnose + NADPH + H+ (R02777, EC 1.1.1.133). Catalysed by dTDP-4-dehydrorhamnose reductase: BOX37_14870, BOX37_24715.

Further reactions
- D-Glucose 1-phosphate <=> D-Glucose 6-phosphate (R08639, EC 5.4.2.2). Catalysed by phosphoglucomutase: BOX37_23495.
- D-Glucose 6-phosphate <=> 1D-myo-Inositol 3-phosphate (R07324, EC 5.5.1.4). Catalysed by myo-inositol-1-phosphate synthase: BOX37_31875.
- 1D-myo-Inositol 3-phosphate => myo-Inositol. 1D-myo-Inositol 3-phosphate + H2O <=> myo-Inositol + Orthophosphate (R01187, EC 3.1.3.25). Catalysed by myo-inositol-1(or 4)-monophosphatase: BOX37_08355, BOX37_09515, BOX37_19750, BOX37_20480.
- D-Glucose => D-Glucose 6-phosphate. ATP + D-Glucose <=> ADP + D-Glucose 6-phosphate (R00299, EC 2.7.1.2). Catalysed by glucokinase: BOX37_26490; glucokinase: BOX37_08845, BOX37_29730.

This pathway is Streptomycin biosynthesis - Nocardia mangyaensis.
KEGG pathway nsl00521
Class: Metabolism > Biosynthesis of other secondary metabolites

Streptomycin is an aminocyclitol-aminoglycoside antibiotic produced by Streptomyces griseus. Streptomycin consists of aminocyclitol (streptidine), 6-deoxyhexose (streptose), and N-methyl-L-glucosamine moieties, which are formed by independent biosynthetic pathways. All of the moieties are derived from D-glucose. The streptidine moiety is synthesized via myo-inositol, which is then oxidized at C-1 and transaminated to give scyllo-inosamine. After phosphorylation, the compound is transamidinated by arginine. The same procedure is repeated at the C-3 position. The streptose moiety is made from D-glucose via a dTDP-glucose pathway. The exact biosynthetic route for the N-methyl-L-glucosamine moiety is unknown, though the biosynthetic gene cluster have been proposed.

Modules complete in this genome
- dTDP-L-Rha biosynthesis, Glc-1P => dTDP-L-Rha (M00793)
